Tetracycline biosynthesis in Glaciecola sp. (strain 4H-3-7+YE-5)
Subsystem of Path2Models BMID000000140999, a genome-scale metabolic model of Glaciecola sp. (strain 4H-3-7+YE-5). It holds 1 reaction and 4 genes.
The model assigns no subsystems; reactions are grouped by the KEGG pathway of their KEGG reaction, so a group may be only a fragment of its pathway. Arrows are two-way because the pipeline did not curate directions.

- H(+) + malonyl-CoA(5-) + ADP + phosphate ⇌ acetyl-CoA(4-) + ATP + bicarbonate in the intracellular. Acetyl-CoA:carbon-dioxide ligase (ADP-forming) (EC 6.4.1.2), encoded by Glaag_0095 or Glaag_0096 or Glaag_2724 or Glaag_3138.

Genes: Glaag_0095, Glaag_0096, Glaag_2724, Glaag_3138